# Carotenoid biosynthesis - Rossellomorea aquimaris
KEGG pathway raz00906
Organism: Rossellomorea aquimaris (Prokaryotes > Bacteria > Bacilli > Rossellomorea)
The steps and any description are KEGG's general ones. This genome's genes are matched to them by orthology.
Class: Metabolism > Metabolism of terpenoids and polyketides

## Staphyloxanthin biosynthesis, bacteria, farnesyl-PP => staphyloxanthin (module M01038, partly present)
1. trans,trans-Farnesyl diphosphate => Presqualene diphosphate. 2 trans,trans-Farnesyl diphosphate <=> Diphosphate + Presqualene diphosphate (R00702, EC 2.5.1.96). Catalysed by 4,4'-diapophytoene synthase: U9J35_07990.
2. Presqualene diphosphate => 4,4'-Diapophytoene. Presqualene diphosphate <=> 4,4'-Diapophytoene + Diphosphate (R09793, EC 2.5.1.96). Catalysed by 4,4'-diapophytoene synthase: U9J35_07990.
3. 4,4'-Diapophytoene => 4,4'-Diaponeurosporene. Reaction R07653. No gene is listed for this step.
4. 4,4'-Diaponeurosporene => 4,4'-Diaponeurosporen-4-al. 4,4'-Diaponeurosporene + 2 Reduced acceptor + 2 Oxygen <=> 4,4'-Diaponeurosporen-4-al + 2 Acceptor + 3 H2O (R09727, EC 1.14.99.44). Catalysed by diapolycopene oxygenase: crtI (U9J35_04195), crtI (U9J35_12805).
5. 4,4'-Diaponeurosporen-4-al => 4,4'-Diaponeurosporenic acid. 4,4'-Diaponeurosporen-4-al + Reduced acceptor + Oxygen <=> 4,4'-Diaponeurosporenic acid + Acceptor + H2O (R09728, EC 1.2.99.-). Catalysed by diapolycopene oxygenase: crtI.
6. 4,4'-Diaponeurosporenic acid <=> Glucosyl-4,4'-diaponeurosporenoate (R07655, EC 2.4.1.-). Catalysed by 4,4'-diaponeurosporenoate glycosyltransferase: U9J35_04205, U9J35_12810.
7. Glucosyl-4,4'-diaponeurosporenoate <=> Staphyloxanthin (R07656, EC 2.3.1.-). Catalysed by glycosyl-4,4'-diaponeurosporenoate acyltransferase: U9J35_04200.

## Further reactions
- 15-cis-Phytoene => all-trans-Phytofluene. 15-cis-Phytoene + Acceptor <=> all-trans-Phytofluene + Reduced acceptor (R09692, EC 1.3.99.28, 1.3.99.29, 1.3.99.31). Catalysed by phytoene desaturase: crtI (U9J35_07980), crtI (U9J35_07985), crtI (U9J35_13465).
- all-trans-Phytofluene => all-trans-zeta-Carotene. all-trans-Phytofluene + Acceptor <=> all-trans-zeta-Carotene + Reduced acceptor (R04787, EC 1.3.99.28, 1.3.99.29, 1.3.99.31). Catalysed by phytoene desaturase: crtI.
- all-trans-zeta-Carotene => all-trans-Neurosporene. all-trans-zeta-Carotene + Reduced acceptor + Oxygen <=> all-trans-Neurosporene + 2 H2O + Acceptor (R04798, EC 1.3.99.26, 1.3.99.28, 1.3.99.31). Catalysed by phytoene desaturase: crtI.
- all-trans-Neurosporene => Lycopene. all-trans-Neurosporene + Reduced acceptor + Oxygen <=> Lycopene + Acceptor + 2 H2O (R04800, EC 1.3.99.26, 1.3.99.31). Catalysed by phytoene desaturase: crtI.
- 4,4'-Diaponeurosporene => 4,4'-Diaponeurosporenic acid. 4,4'-Diaponeurosporene + 3 Reduced acceptor + 3 Oxygen <=> 4,4'-Diaponeurosporenic acid + 3 Acceptor + 4 H2O (R07654). Catalysed by diapolycopene oxygenase: crtI.
- 4,4'-Diapolycopene => 4,4'-Diapolycopenedial. 4,4'-Diapolycopene + 4 Reduced acceptor + 4 Oxygen <=> 4,4'-Diapolycopenedial + 4 Acceptor + 6 H2O (R09671, EC 1.14.99.44). Catalysed by diapolycopene oxygenase: crtI.
